Selenocysteinyl-tRNA(Sec) biosynthesis in Helicobacter acinonychis str. Sheeba

Class: Aminoacyl-tRNA biosynthesis. Proteins placed by automatic annotation (unreviewed entries).

Sub-pathway: selenocysteinyl-tRNA(Sec) from L-seryl-tRNA(Sec) (bacterial route)
Step 1 of 1: L-seryl-tRNA(Sec) selenium transferase (EC 2.9.1.1). Genes: selA (Hac_0070, Q17ZJ4)
  L-seryl-tRNA(Sec) + selenophosphate + H(+) = L-selenocysteinyl-tRNA(Sec) + phosphate [RHEA:22728]
